Organism: Stygiolobus azoricus. Proteins placed by automatic annotation (unreviewed entries).

Member. Genes: hypF (D1868_06435, A0A650CPA5)
  C-terminal L-cysteinyl-[HypE protein] + carbamoyl phosphate + ATP + H2O = C-terminal S-carboxamide-L-cysteinyl-[HypE protein] + AMP + phosphate + diphosphate + H(+) [RHEA:55636]

Pathway: [NiFe] hydrogenase maturation (protein modification) in Stygiolobus azoricus.
